Secondary metabolism > terpenoids > cycloartenol biosynthesis
Triticum aestivum, MapMan bin assignment (PLAZA 5.0)

Identifier: 9.1.5
Parent bin: Secondary metabolism > terpenoids
Child terms with annotated genes: Secondary metabolism > terpenoids > cycloartenol biosynthesis > squalene synthase (4); Secondary metabolism > terpenoids > cycloartenol biosynthesis > squalene epoxidase (3); Secondary metabolism > terpenoids > cycloartenol biosynthesis > cycloartenol synthase (8)

Secondary metabolism > terpenoids > cycloartenol biosynthesis > squalene synthase (4):
LOC123105516, LOC123113831, LOC123123327, TraesCS5D03G0081200

Secondary metabolism > terpenoids > cycloartenol biosynthesis > squalene epoxidase (3):
LOC123085101, LOC123098170, LOC123092891

Secondary metabolism > terpenoids > cycloartenol biosynthesis > cycloartenol synthase (8):
LOC123136217, LOC123136214, LOC123130344, LOC123143724, LOC123143716, LOC123132185, LOC123143717, LOC123132183
